Organism: Urechidicola croceus. Proteins placed by automatic annotation (unreviewed entries).

Sub-pathway: L-threonine from L-aspartate
Step 1 of 5: aspartate kinase (EC 2.7.2.4). Genes: LPB138_09925 (A0A1D8P8R5), LPB138_11970 (A0A1D8P9V8)
  L-aspartate + ATP = 4-phospho-L-aspartate + ADP [RHEA:23776]
Step 1 of 5: aspartate kinase (EC 2.7.2.4); homoserine dehydrogenase (EC 1.1.1.3). Genes: LPB138_03725 (A0A1D8P5L6)
  L-aspartate + ATP = 4-phospho-L-aspartate + ADP [RHEA:23776]
  L-homoserine + NAD(+) = L-aspartate 4-semialdehyde + NADH + H(+) [RHEA:15757]
  L-homoserine + NADP(+) = L-aspartate 4-semialdehyde + NADPH + H(+) [RHEA:15761]
Step 2 of 5: aspartate-semialdehyde dehydrogenase (EC 1.2.1.11). Genes: asd (LPB138_10465, A0A1D8P928)
  L-aspartate 4-semialdehyde + phosphate + NADP(+) = 4-phospho-L-aspartate + NADPH + H(+) [RHEA:24284]
Step 4 of 5: homoserine kinase (EC 2.7.1.39). Genes: thrB (LPB138_03730, A0A1D8P5J7)
  L-homoserine + ATP = O-phospho-L-homoserine + ADP + H(+) [RHEA:13985]
Step 5 of 5: threonine synthase (EC 4.2.3.1). Genes: LPB138_03735 (A0A1D8P5K4)
  O-phospho-L-homoserine + H2O = L-threonine + phosphate [RHEA:10840]

Pathway: L-threonine biosynthesis (amino-acid biosynthesis) in Urechidicola croceus.
